Protein glycosylation in Aspergillus sclerotialis

Class: Protein modification. Proteins placed by automatic annotation (unreviewed entries).

Member: UDP-N-acetylglucosamine--dolichyl-phosphate N-acetylglucosaminephosphotransferase (EC 2.7.8.15). Genes: PHISCL_09085 (A0A3A2Z673)
  a di-trans,poly-cis-dolichyl phosphate + UDP-N-acetyl-alpha-D-glucosamine = an N-acetyl-alpha-D-glucosaminyl-diphospho-di-trans,poly-cis-dolichol + UMP [RHEA:13289]
Member: dolichyldiphosphatase (EC 3.6.1.43). Genes: PHISCL_02487 (A0A3A2ZPN1)
  a di-trans,poly-cis-dolichyl diphosphate + H2O = a di-trans,poly-cis-dolichyl phosphate + phosphate + H(+) [RHEA:14385]
Member: dolichyl-phosphate beta-D-mannosyltransferase (EC 2.4.1.83). Genes: PHISCL_06735 (A0A3A2ZCR5)
  a di-trans,poly-cis-dolichyl phosphate + GDP-alpha-D-mannose = a di-trans,poly-cis-dolichyl beta-D-mannosyl phosphate + GDP [RHEA:21184]
Member: dolichyl-diphosphooligosaccharide--protein glycotransferase (EC 2.4.99.18). Genes: PHISCL_06255 (A0A3A2ZPZ6)
  a di-trans,poly-cis-dolichyl diphosphooligosaccharide + L-asparaginyl-[protein] = N(4)-(oligosaccharide-(1->4)-N-acetyl-beta-D-glucosaminyl-(1->4)-N-acetyl-beta-D-glucosaminyl)-L-asparaginyl-[protein] + a di-trans,poly-cis-dolichyl diphosphate + H(+) [RHEA:22980]
Member: GDP-Man:Man1GlcNAc2-PP-dolichol alpha-1,3-mannosyltransferase (EC 2.4.1.132); GDP-Man:Man2GlcNAc2-PP-dolichol alpha-1,6-mannosyltransferase (EC 2.4.1.257). Genes: PHISCL_04815 (A0A3A2ZJX6)
  a beta-D-Man-(1->4)-beta-D-GlcNAc-(1->4)-alpha-D-GlcNAc-diphospho-di-trans,poly-cis-dolichol + GDP-alpha-D-mannose = an alpha-D-Man-(1->3)-beta-D-Man-(1->4)-beta-D-GlcNAc-(1->4)-alpha-D-GlcNAc-diphospho-di-trans,poly-cis-dolichol + GDP + H(+) [RHEA:29515]
  an alpha-D-Man-(1->3)-beta-D-Man-(1->4)-beta-D-GlcNAc-(1->4)-alpha-D-GlcNAc-diphospho-di-trans,poly-cis-dolichol + GDP-alpha-D-mannose = an alpha-D-Man-(1->3)-[alpha-D-Man-(1->6)]-beta-D-Man-(1->4)-beta-D-GlcNAc-(1->4)-alpha-D-GlcNAc-diphospho-di-trans,poly-cis-dolichol + GDP + H(+) [RHEA:29519]
Member: GDP-Man:Man2GlcNAc2-PP-dolichol alpha-1,6-mannosyltransferase (EC 2.4.1.257); GDP-Man:Man1GlcNAc2-PP-dolichol alpha-1,3-mannosyltransferase (EC 2.4.1.132). Genes: PHISCL_10137 (A0A3A2ZI32)
  an alpha-D-Man-(1->3)-beta-D-Man-(1->4)-beta-D-GlcNAc-(1->4)-alpha-D-GlcNAc-diphospho-di-trans,poly-cis-dolichol + GDP-alpha-D-mannose = an alpha-D-Man-(1->3)-[alpha-D-Man-(1->6)]-beta-D-Man-(1->4)-beta-D-GlcNAc-(1->4)-alpha-D-GlcNAc-diphospho-di-trans,poly-cis-dolichol + GDP + H(+) [RHEA:29519]
  a beta-D-Man-(1->4)-beta-D-GlcNAc-(1->4)-alpha-D-GlcNAc-diphospho-di-trans,poly-cis-dolichol + GDP-alpha-D-mannose = an alpha-D-Man-(1->3)-beta-D-Man-(1->4)-beta-D-GlcNAc-(1->4)-alpha-D-GlcNAc-diphospho-di-trans,poly-cis-dolichol + GDP + H(+) [RHEA:29515]
Member: GDP-Man:Man3GlcNAc2-PP-dolichol alpha-1,2-mannosyltransferase (EC 2.4.1.131). Genes: PHISCL_03950 (A0A3A2ZWN0)
  an alpha-D-Man-(1->3)-[alpha-D-Man-(1->6)]-beta-D-Man-(1->4)-beta-D-GlcNAc-(1->4)-alpha-D-GlcNAc-diphospho-di-trans,poly-cis-dolichol + 2 GDP-alpha-D-mannose = an alpha-D-Man-(1->2)-alpha-D-Man-(1->2)-alpha-D-Man-(1->3)-[alpha-D-Man-(1->6)]-beta-D-Man-(1->4)-beta-D-GlcNAc-(1->4)-alpha-D-GlcNAc-diphospho-di-trans,poly-cis-dolichol + 2 GDP + 2 H(+) [RHEA:29523]
Member: dolichyl-P-Man:Man7GlcNAc2-PP-dolichol alpha-1,6-mannosyltransferase (EC 2.4.1.260). Genes: PHISCL_07352 (A0A3A2ZAY3)
  an alpha-D-Man-(1->2)-alpha-D-Man-(1->2)-alpha-D-Man-(1->3)-[alpha-D-Man-(1->2)-alpha-D-Man-(1->3)-alpha-D-Man-(1->6)]-beta-D-Man-(1->4)-beta-D-GlcNAc-(1->4)-alpha-D-GlcNAc-diphospho-di-trans,poly-cis-dolichol + a di-trans,poly-cis-dolichyl beta-D-mannosyl phosphate = an alpha-D-Man-(1->2)-alpha-D-Man-(1->2)-alpha-D-Man-(1->3)-[alpha-D-Man-(1->2)-alpha-D-Man-(1->3)-[alpha-D-Man-(1->6)]-alpha-D-Man-(1->6)]-beta-D-Man-(1->4)-beta-D-GlcNAc-(1->4)-alpha-D-GlcNAc-diphospho-di-trans,poly-cis-dolichol + a di-trans,poly-cis-dolichyl phosphate + H(+) [RHEA:29535]
Member: dolichyl-P-Glc:Glc2Man9GlcNAc2-PP-dolichol alpha-1,2-glucosyltransferase (EC 2.4.1.256). Genes: PHISCL_06603 (A0A3A2ZI34)
  an alpha-D-Glc-(1->3)-alpha-D-Glc-(1->3)-alpha-D-Man-(1->2)-alpha-D-Man-(1->2)-alpha-D-Man-(1->3)-[alpha-D-Man-(1->2)-alpha-D-Man-(1->3)-[alpha-D-Man-(1->2)-alpha-D-Man-(1->6)]-alpha-D-Man-(1->6)]-beta-D-Man-(1->4)-beta-D-GlcNAc-(1->4)-alpha-D-GlcNAc-diphospho-di-trans,poly-cis-dolichol + a di-trans,poly-cis-dolichyl beta-D-glucosyl phosphate = a alpha-D-Glc-(1->2)-alpha-D-Glc-(1->3)-alpha-D-Glc-(1->3)-alpha-D-Man-(1->2)-alpha-D-Man-(1->2)-alpha-D-Man-(1->3)-[alpha-D-Man-(1->2)-alpha-D-Man-(1->3)-[alpha-D-Man-(1->2)-alpha-D-Man-(1->6)]-alpha-D-Man-(1->6)]-beta-D-Man-(1->4)-beta-D-GlcNAc-(1->4)-alpha-D-GlcNAc-diphospho-di-trans,poly-cis-dolichol + a di-trans,poly-cis-dolichyl phosphate + H(+) [RHEA:29543]
Member: dolichyl-P-Glc:Glc1Man9GlcNAc2-PP-dolichol alpha-1,3-glucosyltransferase (EC 2.4.1.265). Genes: PHISCL_05898 (A0A3A2ZGL7)
  an alpha-D-Glc-(1->3)-alpha-D-Man-(1->2)-alpha-D-Man-(1->2)-alpha-D-Man-(1->3)-[alpha-D-Man-(1->2)-alpha-D-Man-(1->3)-[alpha-D-Man-(1->2)-alpha-D-Man-(1->6)]-alpha-D-Man-(1->6)]-beta-D-Man-(1->4)-beta-D-GlcNAc-(1->4)-alpha-D-GlcNAc-diphospho-di-trans,poly-cis-dolichol + a di-trans,poly-cis-dolichyl beta-D-glucosyl phosphate = an alpha-D-Glc-(1->3)-alpha-D-Glc-(1->3)-alpha-D-Man-(1->2)-alpha-D-Man-(1->2)-alpha-D-Man-(1->3)-[alpha-D-Man-(1->2)-alpha-D-Man-(1->3)-[alpha-D-Man-(1->2)-alpha-D-Man-(1->6)]-alpha-D-Man-(1->6)]-beta-D-Man-(1->4)-beta-D-GlcNAc-(1->4)-alpha-D-GlcNAc-diphospho-di-trans,poly-cis-dolichol + a di-trans,poly-cis-dolichyl phosphate + H(+) [RHEA:31307]
Member: ditrans,polycis-polyprenyl diphosphate synthase [(2E,6E)-farnesyl diphosphate specific] (EC 2.5.1.87). Genes: PHISCL_01155 (A0A3A2ZTR4)
  n isopentenyl diphosphate + (2E,6E)-farnesyl diphosphate = a di-trans,poly-cis-polyprenyl diphosphate + n diphosphate [RHEA:53008]
Member: dolichyl-phosphate-mannose--protein mannosyltransferase (EC 2.4.1.109). Genes: PHISCL_09494 (A0A3A2Z537), PHISCL_07598 (A0A3A2ZBR4), PHISCL_04459 (A0A3A2ZJI5)
  a di-trans,poly-cis-dolichyl beta-D-mannosyl phosphate + L-threonyl-[protein] = 3-O-(alpha-D-mannosyl)-L-threonyl-[protein] + a di-trans,poly-cis-dolichyl phosphate + H(+) [RHEA:53396]
  a di-trans,poly-cis-dolichyl beta-D-mannosyl phosphate + L-seryl-[protein] = 3-O-(alpha-D-mannosyl)-L-seryl-[protein] + a di-trans,poly-cis-dolichyl phosphate + H(+) [RHEA:17377]
Member: mannosyl-oligosaccharide 1,2-alpha-mannosidase (EC 3.2.1.113). Genes: PHISCL_09972 (A0A3A2Z681)
  N(4)-(alpha-D-Man-(1->2)-alpha-D-Man-(1->2)-alpha-D-Man-(1->3)-[alpha-D-Man-(1->2)-alpha-D-Man-(1->3)-[alpha-D-Man-(1->2)-alpha-D-Man-(1->6)]-alpha-D-Man-(1->6)]-beta-D-Man-(1->4)-beta-D-GlcNAc-(1->4)-beta-D-GlcNAc)-L-asparaginyl-[protein] (N-glucan mannose isomer 9A1,2,3B1,2,3) + 4 H2O = N(4)-(alpha-D-Man-(1->3)-[alpha-D-Man-(1->3)-[alpha-D-Man-(1->6)]-alpha-D-Man-(1->6)]-beta-D-Man-(1->4)-beta-D-GlcNAc-(1->4)-beta-D-GlcNAc)-L-asparaginyl-[protein] (N-glucan mannose isomer 5A1,2) + 4 beta-D-mannose [RHEA:56008]
  N(4)-(alpha-D-Man-(1->2)-alpha-D-Man-(1->2)-alpha-D-Man-(1->3)-[alpha-D-Man-(1->3)-[alpha-D-Man-(1->2)-alpha-D-Man-(1->6)]-alpha-D-Man-(1->6)]-beta-D-Man-(1->4)-beta-D-GlcNAc-(1->4)-beta-D-GlcNAc)-L-asparaginyl-[protein] (N-glucan mannose isomer 8A1,2,3B1,3) + 3 H2O = N(4)-(alpha-D-Man-(1->3)-[alpha-D-Man-(1->3)-[alpha-D-Man-(1->6)]-alpha-D-Man-(1->6)]-beta-D-Man-(1->4)-beta-D-GlcNAc-(1->4)-beta-D-GlcNAc)-L-asparaginyl-[protein] (N-glucan mannose isomer 5A1,2) + 3 beta-D-mannose [RHEA:56028]
Member: mannosyl-oligosaccharide 1,2-alpha-mannosidase (EC 3.2.1.113). Genes: PHISCL_01072 (A0A3A2ZV17)
  N(4)-(alpha-D-Man-(1->2)-alpha-D-Man-(1->2)-alpha-D-Man-(1->3)-[alpha-D-Man-(1->3)-[alpha-D-Man-(1->2)-alpha-D-Man-(1->6)]-alpha-D-Man-(1->6)]-beta-D-Man-(1->4)-beta-D-GlcNAc-(1->4)-beta-D-GlcNAc)-L-asparaginyl-[protein] (N-glucan mannose isomer 8A1,2,3B1,3) + 3 H2O = N(4)-(alpha-D-Man-(1->3)-[alpha-D-Man-(1->3)-[alpha-D-Man-(1->6)]-alpha-D-Man-(1->6)]-beta-D-Man-(1->4)-beta-D-GlcNAc-(1->4)-beta-D-GlcNAc)-L-asparaginyl-[protein] (N-glucan mannose isomer 5A1,2) + 3 beta-D-mannose [RHEA:56028]
  N(4)-(alpha-D-Man-(1->2)-alpha-D-Man-(1->2)-alpha-D-Man-(1->3)-[alpha-D-Man-(1->2)-alpha-D-Man-(1->3)-[alpha-D-Man-(1->2)-alpha-D-Man-(1->6)]-alpha-D-Man-(1->6)]-beta-D-Man-(1->4)-beta-D-GlcNAc-(1->4)-beta-D-GlcNAc)-L-asparaginyl-[protein] (N-glucan mannose isomer 9A1,2,3B1,2,3) + 4 H2O = N(4)-(alpha-D-Man-(1->3)-[alpha-D-Man-(1->3)-[alpha-D-Man-(1->6)]-alpha-D-Man-(1->6)]-beta-D-Man-(1->4)-beta-D-GlcNAc-(1->4)-beta-D-GlcNAc)-L-asparaginyl-[protein] (N-glucan mannose isomer 5A1,2) + 4 beta-D-mannose [RHEA:56008]
Member: polyprenal reductase (EC 1.3.1.94). Genes: PHISCL_08286 (A0A3A2Z9T9)
  a di-trans,poly-cis-dolichal + NADP(+) = a di-trans,poly-cis-polyprenal + NADPH + H(+) [RHEA:80727]
Other members. Genes: PHISCL_09654 (A0A3A2Z4M7), PHISCL_08680 (A0A3A2Z7W4), PHISCL_09694 (A0A3A2Z9K5), PHISCL_07458 (A0A3A2ZAN5), PHISCL_06419 (A0A3A2ZIK5), PHISCL_04530 (A0A3A2ZIQ4), PHISCL_08244 (A0A3A2ZJ90), PHISCL_03896 (A0A3A2ZL25), PHISCL_07010 (A0A3A2ZMS2), PHISCL_01731 (A0A3A2ZS16), PHISCL_00296 (A0A3A2ZXH4), PHISCL_05561 (A0A3A2ZYF0), PHISCL_02174 (A0A3A3A7Z4), PHISCL_01730 (A0A3A3A9D5)
